2817476.3 (emmamglass/ProbioticsAndWomensHealth): Amino sugar and nucleotide sugar metabolism
Organism: Bacillus sanguinis
19 reactions and 22 genes.
The model file names no subsystems; reactions are grouped by the subsystem or pathway that their identifiers have in BiGG, VMH, KEGG or MetaCyc, so a group may be only a fragment of its pathway.
The model names genes by KEGG entries, such as adn:Alide_3615. These are probably homologs, not this organism's own genes.

1. CDP-4-dehydro-3,6-dideoxy-D-glucose:NAD+ 3-oxydoreductase, EC 1.17.1.1
   CDP-4-dehydro-3,6-dideoxy-D-glucose + H2O + NAD <=> CDP-4-dehydro-6-deoxy-D-glucose + NADH + H+  (cytosol)
   Genes: adn:Alide_3615

2. CDP-4-dehydro-3,6-dideoxy-D-glucose:NADP+ 3-oxydoreductase, EC 1.17.1.1
   H2O + NADP + CDP-4-dehydro-3,6-dideoxy-D-glucose <=> NADPH + H+ + CDP-4-dehydro-6-deoxy-D-glucose  (cytosol)
   Genes: adn:Alide_3615

3. CDPglucose 4,6-hydro-lyase, EC 4.2.1.45
   CDP-glucose => CDP-4-dehydro-6-deoxy-D-glucose + H2O  (cytosol)
   Genes: bwd:CT694_17855

4. UDP-N-acetylmuramate:NADP+ oxidoreductase, EC 1.1.1.158, 1.3.1.98
   UDP-MurNAc + NADP <=> NADPH + H+ + UDP-N-acetylglucosamine enolpyruvate  (cytosol)
   Genes: bca:BCE_3955 or btro:FJR70_19625

5. UDP-N-acetylmuramate:NADP+ oxidoreductase, EC 1.1.1.158, 1.3.1.98
   UDP-MurNAc + NAD <=> NADH + H+ + UDP-N-acetylglucosamine enolpyruvate  (cytosol)
   Genes: bca:BCE_3955 or btro:FJR70_19625

6. chitobiose N-acetylglucosaminohydrolase, EC 3.2.1.52
   Chitobiose + H2O <=> 2 N-Acetyl-beta-D-glucosamine  (cytosol)
   Genes: grc:GI584_09085 or abra:BN85314460

7. Protein-N(pai)-phosphohistidine:sugar N(pai)-phosphotransferase, EC 2.7.1.69
   N-Acetyl-beta-D-glucosamine + Protein N-pros-phosphohistidine <=> N-Acetyl-D-glucosamine 6-phosphate + Protein histidine  (cytosol)
   Genes: btf:YBT020_02745

8. N-Acetylmuramate 6-Phosphate Hydro-Lyase (N-Acetyl-D-Glucosamine 6-Phosphate Forming), EC 4.2.1.126
   2-acetamido-3-O-[(1R)-1-carboxylatoethyl]-2-deoxy-6-O-phosphonato-beta-D-glucopyranose + H2O <=> N-Acetyl-D-glucosamine 6-phosphate + D-Lactate  (cytosol)
   Genes: btro:FJR70_26470

9. N-Acetyl-D-glucosamine-6-phosphate amidohydrolase, EC 3.5.1.25
   H2O + N-Acetyl-D-glucosamine 6-phosphate <=> Acetate + D-Glucosamine phosphate  (cytosol)
   Genes: bwd:CT694_21815

10. D-Glucosamine-6-Phosphate Aminohydrolase (Ketol Isomerizing), EC 3.5.99.6
   H2O + D-Glucosamine phosphate <=> NH3 + 6-O-phosphonato-beta-D-fructofuranose  (cytosol)
   Genes: bwd:CT694_21810 or bag:Bcoa_0838

11. Phosphoglucosamine Mutase, EC 5.4.2.10
   D-Glucosamine phosphate <=> D-Glucosamine1-phosphate  (cytosol)
   Genes: bca:BCE_0157

12. Glucosamine-1-Phosphate N-Acetyltransferase, EC 2.3.1.157
   D-Glucosamine1-phosphate + Acetyl-CoA => CoA + H+ + N-Acetyl-D-glucosamine1-phosphate  (cytosol)
   Genes: pel:SAR11G3_01273 or bca:BCE_0047

13. Udp-N-Acetylglucosamine Diphosphorylase, EC 2.7.7.23
   N-Acetyl-D-glucosamine1-phosphate + UTP <=> PPi + UDP-N-acetylglucosamine  (cytosol)
   Genes: pel:SAR11G3_01273 or bca:BCE_0047

14. UDP-N-acetyl-D-glucosamine:NAD+ 6-oxidoreductase, EC 1.1.1.136
   UDP-N-acetylglucosamine + H2O + 2 NAD <=> UDP-N-acetyl-D-glucosaminouronate + 2 NADH + 3 H+  (cytosol)
   Genes: btf:YBT020_02770

15. Phosphoenolpyruvate:Udp-N-Acetyl-D-Glucosamine 1-Carboxyvinyl-Transferase, EC 2.5.1.7
   UDP-N-acetylglucosamine + Phosphoenolpyruvate => UDP-N-acetylglucosamine enolpyruvate + Phosphate  (cytosol)
   Genes: bcb:BCB4264_A5457 or psni:NIBR502771_06845 or ban:BA_5529

16. Udp-N-Acetylglucosamine Hydro-Lyase (Inverting; Udp-2-Acetamido-2,6-Dideoxy-Beta-L-Arabino-Hexos-4-Ulose-Forming), EC 4.2.1.115
   UDP-N-acetylglucosamine => UDP-2-acetamido-2,6-dideoxy-beta-L-arabino-4-hexulose + H2O  (cytosol)
   Genes: btf:YBT020_18380

17. UDP-N-acetyl-D-glucosamine 2-epimerase, EC 5.1.3.14
   UDP-N-acetylglucosamine <=> UDP-N-acetyl-D-mannosamine  (cytosol)
   Genes: bwd:CT694_27975

18. Atp:D-Glucosamine 6-Phosphotransferase, EC 2.7.1.1, 2.7.1.8
   GLUM + ATP <=> ADP + H+ + D-Glucosamine phosphate  (cytosol)
   Genes: lhv:lhe_1458

19. Protein-N(pai)-phosphohistidine:sugar N(pai)-phosphotransferase, EC 2.7.1.69
   N-Acetylmuramate + Protein N-pros-phosphohistidine <=> Protein histidine + 2-acetamido-3-O-[(1R)-1-carboxylatoethyl]-2-deoxy-6-O-phosphonato-beta-D-glucopyranose  (cytosol)
   Genes: ban:BA_5563

Genes: btf:YBT020_02770, adn:Alide_3615, bcb:BCB4264_A5457, psni:NIBR502771_06845, ban:BA_5529, bwd:CT694_17855, bwd:CT694_21810, bag:Bcoa_0838, pel:SAR11G3_01273, bca:BCE_0047, bca:BCE_0157, btro:FJR70_26470, bca:BCE_3955, btro:FJR70_19625, bwd:CT694_21815, btf:YBT020_18380, grc:GI584_09085, abra:BN85314460, bwd:CT694_27975, lhv:lhe_1458, ban:BA_5563, btf:YBT020_02745